Pathway: Riboflavin metabolism - Vitis riparia (riverbank grape)
KEGG pathway vri00740
Organism: Vitis riparia (riverbank grape) (Eukaryotes > Plants > Eudicots > Grape family)
Projected from a reference pathway through KEGG orthologs, so not all of it need apply to this organism.
Class: Metabolism > Metabolism of cofactors and vitamins

Riboflavin biosynthesis, plants and bacteria, GTP => riboflavin/FMN/FAD (module M00125, complete in this genome):
1. GTP => 2,5-Diamino-6-(5-phospho-D-ribosylamino)pyrimidin-4(3H)-one. GTP + 4 H2O <=> Formate + 2,5-Diamino-6-(5-phospho-D-ribosylamino)pyrimidin-4(3H)-one + 2 Orthophosphate (R00425, EC 3.5.4.25). Catalysed by 3,4-dihydroxy 2-butanone 4-phosphate synthase / GTP cyclohydrolase II: 117911378, 117915875, 117918604.
2. 2,5-Diamino-6-(5-phospho-D-ribosylamino)pyrimidin-4(3H)-one => 5-Amino-6-(5'-phosphoribosylamino)uracil. 2,5-Diamino-6-(5-phospho-D-ribosylamino)pyrimidin-4(3H)-one + H2O <=> 5-Amino-6-(5'-phosphoribosylamino)uracil + Ammonia (R03459, EC 3.5.4.26). Catalysed by diaminohydroxyphosphoribosylaminopyrimidine deaminase / 5-amino-6-(5-phosphoribosylamino)uracil reductase: 117913697, 117932158.
3. 5-Amino-6-(5'-phosphoribosylamino)uracil => 5-Amino-6-(5'-phospho-D-ribitylamino)uracil. 5-Amino-6-(5'-phospho-D-ribitylamino)uracil + NADP+ <=> 5-Amino-6-(5'-phosphoribosylamino)uracil + NADPH + H+ (R03458, EC 1.1.1.193). Catalysed by diaminohydroxyphosphoribosylaminopyrimidine deaminase / 5-amino-6-(5-phosphoribosylamino)uracil reductase: 117913697, 117932158.
4. 5-Amino-6-(5'-phospho-D-ribitylamino)uracil => 5-Amino-6-(1-D-ribitylamino)uracil. 5-Amino-6-(5'-phospho-D-ribitylamino)uracil + H2O <=> 5-Amino-6-(1-D-ribitylamino)uracil + Orthophosphate (R07280, EC 3.1.3.104). Catalysed by FMN hydrolase / 5-amino-6-(5-phospho-D-ribitylamino)uracil phosphatase: 117912909; 5-amino-6-(5-phospho-D-ribitylamino)uracil phosphatase: 117933882.
5. New starting compound: D-Ribulose 5-phosphate => L-3,4-Dihydroxybutan-2-one 4-phosphate. D-Ribulose 5-phosphate <=> L-3,4-Dihydroxybutan-2-one 4-phosphate + Formate (R07281, EC 4.1.99.12). Catalysed by 3,4-dihydroxy 2-butanone 4-phosphate synthase / GTP cyclohydrolase II: 117911378, 117915875, 117918604.
6. 5-Amino-6-(1-D-ribitylamino)uracil + L-3,4-Dihydroxybutan-2-one 4-phosphate => 6,7-Dimethyl-8-(D-ribityl)lumazine. 5-Amino-6-(1-D-ribitylamino)uracil + L-3,4-Dihydroxybutan-2-one 4-phosphate <=> 6,7-Dimethyl-8-(D-ribityl)lumazine + 2 H2O + Orthophosphate (R04457, EC 2.5.1.78). Catalysed by 6,7-dimethyl-8-ribityllumazine synthase: 117915048.
7. 6,7-Dimethyl-8-(D-ribityl)lumazine => Riboflavin. 2 6,7-Dimethyl-8-(D-ribityl)lumazine <=> Riboflavin + 5-Amino-6-(1-D-ribitylamino)uracil (R00066, EC 2.5.1.9). Catalysed by riboflavin synthase: 117926189.
8. Riboflavin => FMN. ATP + Riboflavin <=> ADP + FMN (R00549, EC 2.7.1.26). Catalysed by riboflavin kinase / FMN hydrolase: 117924200, 117927266.
9. FMN => FAD. ATP + FMN <=> Diphosphate + FAD (R00161, EC 2.7.7.2). Catalysed by FAD synthetase: 117923391.

Further reactions:
- FMN => Riboflavin. FMN + H2O <=> Riboflavin + Orthophosphate (R00548, EC 3.1.3.102, 3.1.3.2). Catalysed by tartrate-resistant acid phosphatase type 5: 117918073; FMN hydrolase / 5-amino-6-(5-phospho-D-ribitylamino)uracil phosphatase: 117912909; riboflavin kinase / FMN hydrolase: 117924200, 117927266.
- FAD => FMN. FAD + H2O <=> AMP + FMN (R00160, EC 3.6.1.18, 3.6.1.9). Catalysed by ectonucleotide pyrophosphatase/phosphodiesterase family member 1/3: 117925448; ADP-ribose/FAD diphosphatase: 117919763.
- Prenol => Dimethylallyl phosphate. Prenol + ATP <=> Dimethylallyl phosphate + ADP (R12897, EC 2.7.1.-). Catalysed by hydroxyethylthiazole kinase: 117914027.

Modules complete in this genome:
- Riboflavin biosynthesis, plants and bacteria, GTP => riboflavin/FMN/FAD (M00125)
